Reactions without an EC number in the metabolic network rhea_THET8 of Thermus thermophilus (strain ATCC 27634 / DSM 579 / HB8)

- S-sulfanyl-L-cysteinyl-[cysteine desulfurase] + [ThiS sulfur-carrier protein]-C-terminal Gly-Gly-AMP + AH2 <=> L-cysteinyl-[cysteine desulfurase] + AMP + [ThiS sulfur-carrier protein]-C-terminal-Gly-aminoethanethioate + A [generic compartment 1]. Genes: thiI
- N(6)-succinyl-L-lysyl-[protein] + NAD(+) + H2O <=> L-lysyl-[protein] + 2''-O-succinyl-ADP-D-ribose + nicotinamide [generic compartment 1]. Genes: TTH_RS07050
- cytidine(1400) in 16S rRNA + S-adenosyl-L-methionine <=> 5-methylcytidine(1400) in 16S rRNA + S-adenosyl-L-homocysteine [generic compartment 1]. Genes: rsmF
- cytidine(1404) in 16S rRNA + S-adenosyl-L-methionine <=> 5-methylcytidine(1404) in 16S rRNA + S-adenosyl-L-homocysteine [generic compartment 1]. Genes: rsmF
- N(6),N(6),N(6)-trimethyl-L-lysyl-[protein] + 3 S-adenosyl-L-homocysteine <=> L-lysyl-[protein] + 3 S-adenosyl-L-methionine [generic compartment 1]. Genes: TTH_RS03420
- 4 diphosphate + cyclic tetraadenylate <=> 4 ATP [generic compartment 1]. Genes: cas10
- ADP + H(+) + N(6)-(3-O-phospho-D-ribulosyl)-L-lysine <=> ATP + N(6)-(D-ribulosyl)-L-lysine [generic compartment 1]. Genes: TTH_RS05980
- ADP + H(+) + N(6)-(3-O-phospho-D-erythrulosyl)-L-lysine <=> ATP + N(6)-(D-erythrulosyl)-L-lysine [generic compartment 1]. Genes: TTH_RS05980
- an N-terminal L-alpha-aminoacyl-[protein] + 3 S-adenosyl-L-methionine <=> an N-terminal trimethyl-L-alpha-aminoacyl-[protein] + 3 S-adenosyl-L-homocysteine [generic compartment 1]. Genes: TTH_RS03420
- [protein]-peptidylproline (omega=0) <=> [protein]-peptidylproline (omega=180) [generic compartment 1]. Genes: tig
